Ether lipid metabolism - Juglans regia (English walnut)
KEGG pathway jre00565
Organism: Juglans regia (English walnut) (Eukaryotes > Plants > Eudicots > Walnut family)
Projected from a reference pathway through KEGG orthologs, so not all of it need apply to this organism.
Class: Metabolism > Lipid metabolism

[Reactions]
O-1-Alk-1-enyl-2-acyl-sn-glycero-3-phosphoethanolamine => 1-(1-Alkenyl)-sn-glycero-3-phosphoethanolamine. O-1-Alk-1-enyl-2-acyl-sn-glycero-3-phosphoethanolamine + H2O <=> 1-(1-Alkenyl)-sn-glycero-3-phosphoethanolamine + Carboxylate (R07379, EC 3.1.1.4). Catalysed by secretory phospholipase A2: 108989599, 109007452, 109007453, 109007544; TAG lipase / steryl ester hydrolase / phospholipase A2 / LPA acyltransferase: 108988407, 109008399.
O-1-Alk-1-enyl-2-acyl-sn-glycero-3-phosphoethanolamine => 1-Alkenyl-2-acylglycerol. O-1-Alk-1-enyl-2-acyl-sn-glycero-3-phosphoethanolamine + H2O <=> 1-Alkenyl-2-acylglycerol + Ethanolamine phosphate (R07381, EC 3.1.4.3). Catalysed by phospholipase C: 108980052.
O-1-Alk-1-enyl-2-acyl-sn-glycero-3-phosphoethanolamine <=> 1-Alkenyl-2-acylglycerol. O-1-Alk-1-enyl-2-acyl-sn-glycero-3-phosphoethanolamine + CMP <=> 1-Alkenyl-2-acylglycerol + CDP-ethanolamine (R07384, EC 2.7.8.1). Catalysed by ethanolaminephosphotransferase: 109003812, 109008151.
1-Radyl-2-acyl-sn-glycero-3-phosphocholine => 1-Organyl-2-lyso-sn-glycero-3-phosphocholine. 1-Radyl-2-acyl-sn-glycero-3-phosphocholine + H2O <=> 1-Organyl-2-lyso-sn-glycero-3-phosphocholine + Carboxylate (R07387, EC 3.1.1.4). Catalysed by secretory phospholipase A2: 108989599, 109007452, 109007453, 109007544; TAG lipase / steryl ester hydrolase / phospholipase A2 / LPA acyltransferase: 108988407, 109008399.
1-Alkyl-2-acylglycerol => 1-Alkyl-2-acylglycerophosphoethanolamine. CDP-ethanolamine + 1-Alkyl-2-acylglycerol <=> CMP + 1-Alkyl-2-acylglycerophosphoethanolamine (R06364, EC 2.7.8.1). Catalysed by ethanolaminephosphotransferase: 109003812, 109008151.
